Phospholipid biosynthesis in Gulosibacter molinativorax ON4

Genome GCF_003010915.2 (Actinomycetota); 5 of 8 orthologous groups present.

- PlsC, 1-acyl-sn-glycerol-3-phosphate acyltransferase (COG0204; EC 2.3.1.51): GMOLON4_RS02850 (WP_035731856.1, 230 aa), GMOLON4_RS06650 (WP_035732017.1, 223 aa), GMOLON4_RS08660 (WP_026936753.1, 255 aa)
  a 1-acyl-sn-glycero-3-phosphate + an acyl-CoA = a 1,2-diacyl-sn-glycero-3-phosphate + CoA
- CdsA, CDP-diglyceride synthetase (COG0575; EC 2.7.7.41): GMOLON4_RS00145 (WP_051267390.1, 331 aa)
  a 1,2-diacyl-sn-glycero-3-phosphate + CTP + H(+) = a CDP-1,2-diacyl-sn-glycerol + diphosphate
- Cls, Phosphatidylserine/phosphatidylglycerophosphate/cardiolipin synthase (COG1502; EC 2.7.8.8): GMOLON4_RS13545 (WP_051267183.1, 507 aa)
  a CDP-1,2-diacyl-sn-glycerol + L-serine = a 1,2-diacyl-sn-glycero-3-phospho-L-serine + CMP + H(+)
- PgsA, Phosphatidylglycerophosphate synthase (COG0558; EC 2.7.8.5): GMOLON4_RS01580 (WP_051266856.1, 200 aa), GMOLON4_RS02705 (WP_051266215.1, 188 aa), GMOLON4_RS06645 (WP_084147351.1, 267 aa)
  a CDP-1,2-diacyl-sn-glycerol + sn-glycerol 3-phosphate = a 1,2-diacyl-sn-glycero-3-phospho-(1'-sn-glycero-3'-phosphate) + CMP + H(+)
- PgpB, Membrane-associated phospholipid phosphatase (COG0671; EC 3.1.3.27): GMOLON4_RS00080 (WP_084147567.1, 229 aa)
  a 1,2-diacyl-sn-glycero-3-phospho-(1'-sn-glycero-3'-phosphate) + H2O = a 1,2-diacyl-sn-glycero-3-phospho-(1'-sn-glycerol) + phosphate
Not found in this genome: PlsB (COG2937), Psd (COG0688), PgpA (COG1267)
